Organism: Bartonella grahamii as4aup. Proteins placed by automatic annotation (unreviewed entries).

Sub-pathway: L-valine from pyruvate
Step 1 of 4: acetolactate synthase (EC 2.2.1.6). Genes: ilvB (Bgr_13670, C6AEG9)
  2 pyruvate + H(+) = (2S)-2-acetolactate + CO2 [RHEA:25249]
Step 2 of 4: ketol-acid reductoisomerase (NADP(+)) (EC 1.1.1.86); ketol-acid reductoisomerase [NAD(P)(+)] (EC 1.1.1.383). Genes: ilvC (Bgr_13600, C6AEG5)
  (2R)-2,3-dihydroxy-3-methylbutanoate + NADP(+) = (2S)-2-acetolactate + NADPH + H(+) [RHEA:22068]
  (2R,3R)-2,3-dihydroxy-3-methylpentanoate + NADP(+) = (S)-2-ethyl-2-hydroxy-3-oxobutanoate + NADPH + H(+) [RHEA:13493]
Step 3 of 4: dihydroxy-acid dehydratase (EC 4.2.1.9). Genes: ilvD (Bgr_00970, C6ABB5)
  (2R)-2,3-dihydroxy-3-methylbutanoate = 3-methyl-2-oxobutanoate + H2O [RHEA:24809]
  (2R,3R)-2,3-dihydroxy-3-methylpentanoate = (S)-3-methyl-2-oxopentanoate + H2O [RHEA:27694]
Step 4 of 4: branched-chain-amino-acid transaminase (EC 2.6.1.42). Genes: ilvE (Bgr_12240, C6AE61)
  L-leucine + 2-oxoglutarate = 4-methyl-2-oxopentanoate + L-glutamate [RHEA:18321]
  L-isoleucine + 2-oxoglutarate = (S)-3-methyl-2-oxopentanoate + L-glutamate [RHEA:24801]
  L-valine + 2-oxoglutarate = 3-methyl-2-oxobutanoate + L-glutamate [RHEA:24813]

Pathway: L-valine biosynthesis (amino-acid biosynthesis) in Bartonella grahamii as4aup.
